RNA biosynthesis > RNA polymerase II-dependent transcription > RNA polymerase-II phosphorylation/dephosphorylation
Tripterygium wilfordii, MapMan bin assignment (PLAZA 5.0)

Identifier: 15.3.2
Parent bin: RNA biosynthesis > RNA polymerase II-dependent transcription
Child terms with annotated genes: RNA biosynthesis > RNA polymerase II-dependent transcription > RNA polymerase-II phosphorylation/dephosphorylation > CTDK-I protein kinase complex (5); RNA biosynthesis > RNA polymerase II-dependent transcription > RNA polymerase-II phosphorylation/dephosphorylation > group-I phosphatase (3); RNA biosynthesis > RNA polymerase II-dependent transcription > RNA polymerase-II phosphorylation/dephosphorylation > group-II phosphatase (2); RNA biosynthesis > RNA polymerase II-dependent transcription > RNA polymerase-II phosphorylation/dephosphorylation > group-III phosphatase (4)

RNA biosynthesis > RNA polymerase II-dependent transcription > RNA polymerase-II phosphorylation/dephosphorylation > CTDK-I protein kinase complex (5):
- TWI09G1628
- TWI53G0036
- TWI53G1067
- TWI74G1406
- TWI79G0628

RNA biosynthesis > RNA polymerase II-dependent transcription > RNA polymerase-II phosphorylation/dephosphorylation > group-I phosphatase (3):
TWI53G0360 TWI38G1276 TWI63G0661

RNA biosynthesis > RNA polymerase II-dependent transcription > RNA polymerase-II phosphorylation/dephosphorylation > group-II phosphatase (2):
TWI63G1431, TWI32G1214

RNA biosynthesis > RNA polymerase II-dependent transcription > RNA polymerase-II phosphorylation/dephosphorylation > group-III phosphatase (4):
- TWI09G1026
- TWI18G0246
- TWI53G0651
- TWI75G1530
